Regulon: L484_013470 targets
Species: Morus notabilis
Database: PlantRegMap
Method: promoter motif matches that lie in conserved elements or pass the FunTFBS conservation filter

Targets with a functional binding site (FunTFBS) (38):
L484_019523, L484_004348, L484_018413, L484_026722, L484_017579, L484_020008, L484_019125, L484_012920, L484_017588, L484_007889, L484_018683, L484_013055, L484_003360, L484_016092, L484_021948, L484_016271, L484_021796, L484_014944, L484_022422, L484_010835, L484_004893, L484_024272, L484_017721, L484_012870, L484_022428,
L484_001656, L484_006651, L484_016408, L484_013042, L484_018697, L484_015254, L484_023628, L484_001066, L484_025039, L484_007651, L484_005925, L484_001996, L484_007254

Targets with a motif in a conserved element (243):
hypothetical, L484_000687, L484_000765, L484_000766, L484_000929, L484_001001, L484_001116, L484_001167, L484_001424, L484_001497, L484_001527, L484_001715, L484_001926, L484_001993, L484_002184, L484_002460, L484_002499, L484_002542, L484_002637, L484_002642, L484_002666, L484_002689, L484_002751, L484_003042, L484_003050,
L484_003291, L484_003600, L484_003840, L484_003908, L484_003910, L484_004166, L484_004188, L484_004189, L484_004460, L484_004509, L484_004947, L484_004987, L484_005120, L484_005136, L484_005137, L484_005145, L484_005162, L484_005169, L484_005240, L484_005241, L484_005509, L484_005514, L484_005515, L484_005582, L484_005583,
L484_005645, L484_005717, L484_005752, L484_005799, L484_005852, L484_006198, L484_006281, L484_006282, L484_006306, L484_006520, L484_006558, L484_006612, L484_006662, L484_006667, L484_006734, L484_006813, L484_007218, L484_007219, L484_007263, L484_007311, L484_007340, L484_007381, L484_007982, L484_008011, L484_008056,
L484_008390, L484_008461, L484_008692, L484_008728, L484_008794, L484_009057, L484_009085, L484_009116, L484_009176, L484_009569, L484_009576, L484_009598, L484_009651, L484_009738, L484_009951, L484_010018, L484_010119, L484_010131, L484_010270, L484_010536, L484_010676, L484_010774, L484_010828, L484_010829, L484_010965,
L484_011140, L484_011176, L484_011198, L484_011290, L484_011341, L484_011565, L484_011585, L484_011854, L484_012013, L484_012090, L484_012110, L484_012137, L484_012182, L484_012363, L484_012390, L484_012422, L484_012581, L484_012629, L484_012633, L484_012764, L484_012890, L484_013195, L484_013369, L484_013371, L484_013447,
L484_013498, L484_013609, L484_013720, L484_013745, L484_014052, L484_014115, L484_014336, L484_014502, L484_014929, L484_015046, L484_015063, L484_015196, L484_015377, L484_015587, L484_015625, L484_015696, L484_015783, L484_015816, L484_015901, L484_015928, L484_015993, L484_016082, L484_016255, L484_016282, L484_016527,
L484_016549, L484_016578, L484_016655, L484_016722, L484_016855, L484_017105, L484_017317, L484_017489, L484_017645, L484_017828, L484_018298, L484_018334, L484_018501, L484_018599, L484_018669, L484_018677, L484_018913, L484_018934, L484_019459, L484_019574, L484_019705, L484_019741, L484_019798, L484_019891, L484_020027,
L484_020249, L484_020298, L484_020302, L484_020303, L484_020412, L484_020413, L484_020437, L484_020511, L484_020518, L484_020685, L484_020833, L484_020937, L484_021019, L484_021083, L484_021283, L484_021467, L484_021474, L484_021779, L484_021898, L484_021952, L484_022005, L484_022395, L484_022439, L484_022655, L484_022758,
L484_022780, L484_023224, L484_023260, L484_023399, L484_023554, L484_023626, L484_024026, L484_024069, L484_024082, L484_024083, L484_024103, L484_024240, L484_024287, L484_024368, L484_024380, L484_024576, L484_024826, L484_024862, L484_024904, L484_024905, L484_025048, L484_025162, L484_025389, L484_025395, L484_025449,
L484_025732, L484_025745, L484_025854, L484_026198, L484_026235, L484_026361, L484_026592, L484_026632, L484_026649, L484_026686, L484_026700, L484_026794, L484_026875, L484_027439, L484_027537, L484_027785, L484_027838, L484_027969
